# Protein modification > lipidation > Cys-linked prenylation > type-I protein prenyltransferase heterodimer > subunit beta

Organism: Quercus lobata
Source: MapMan bin assignment (PLAZA 5.0)

Genes assigned to this bin (1):
- QL08p059185

Identifier: 18.3.2.1.2
Parent bin: Protein modification > lipidation > Cys-linked prenylation > type-I protein prenyltransferase heterodimer
